Organism: Noviherbaspirillum UKPF54, genome GCF_007874125.1 (Betaproteobacteria); 22 of 26 orthologous groups of one pathway present.

- AlaS, Alanyl-tRNA synthetase (COG0013; EC 6.1.1.7): FAY22_RS02170 (WP_146328709.1, 875 aa)
- ArgS, Arginyl-tRNA synthetase (COG0018; EC 6.1.1.19): FAY22_RS19650 (WP_146332335.1, 575 aa)
- AspS, Aspartyl-tRNA synthetase (COG0173; EC 6.1.1.12): FAY22_RS14340 (WP_146330835.1, 601 aa)
- CysS, Cysteinyl-tRNA synthetase (COG0215; EC 6.1.1.16): FAY22_RS09505 (WP_146329981.1, 463 aa)
- GatA, Asp-tRNAAsn/Glu-tRNAGln amidotransferase A subunit or related amidase (COG0154; EC 6.3.5.7): FAY22_RS03775 (WP_210411890.1, 476 aa), FAY22_RS07420 (WP_146329619.1, 438 aa), FAY22_RS15300 (WP_146331011.1, 486 aa)
- GatB, Asp-tRNAAsn/Glu-tRNAGln amidotransferase B subunit (COG0064): FAY22_RS15310 (WP_146331013.1, 486 aa)
- GatC, Asp-tRNAAsn/Glu-tRNAGln amidotransferase C subunit (COG0721): FAY22_RS15295 (WP_146331010.1, 100 aa)
- GlyS, Glycyl-tRNA synthetase beta subunit (COG0751; EC 6.1.1.14): FAY22_RS00125 (WP_146328349.1, 694 aa)
- GlyQ, Glycyl-tRNA synthetase alpha subunit (COG0752; EC 6.1.1.14): FAY22_RS00130 (WP_146328350.1, 303 aa)
- HisS, Histidyl-tRNA synthetase (COG0124; EC 6.1.1.21): FAY22_RS09600 (WP_146329996.1, 448 aa)
- IleS, Isoleucyl-tRNA synthetase (COG0060; EC 6.1.1.5): FAY22_RS11360 (WP_146330307.1, 949 aa)
- LeuS, Leucyl-tRNA synthetase (COG0495; EC 6.1.1.4): FAY22_RS13110 (WP_146330617.1, 879 aa)
- LysU, Lysyl-tRNA synthetase (class II) (COG1190; EC 6.1.1.6): FAY22_RS04995 (WP_146329195.1, 508 aa)
- MetG, Methionyl-tRNA synthetase (COG0143; EC 6.1.1.10): FAY22_RS10940 (WP_146330228.1, 692 aa)
- PheS, Phenylalanyl-tRNA synthetase alpha subunit (COG0016; EC 6.1.1.20): FAY22_RS09835 (WP_146330036.1, 338 aa)
- PheT, Phenylalanyl-tRNA synthetase beta subunit (COG0072; EC 6.1.1.20): FAY22_RS09830 (WP_146330035.1, 808 aa)
- ProS, Prolyl-tRNA synthetase (COG0442; EC 6.1.1.15): FAY22_RS13665 (WP_146330720.1, 574 aa)
- SerS, Seryl-tRNA synthetase (COG0172; EC 6.1.1.11): FAY22_RS10725 (WP_146330190.1, 431 aa)
- TrpS, Tryptophanyl-tRNA synthetase (COG0180; EC 6.1.1.2): FAY22_RS05180 (WP_146329230.1, 400 aa), FAY22_RS18570 (WP_146331951.1, 336 aa)
- TyrS, Tyrosyl-tRNA synthetase (COG0162; EC 6.1.1.1): FAY22_RS21515 (WP_146332937.1, 417 aa)
- ThrS, Threonyl-tRNA synthetase (COG0441; EC 6.1.1.3): FAY22_RS09855 (WP_146333399.1, 635 aa)
- ValS, Valyl-tRNA synthetase (COG0525; EC 6.1.1.9): FAY22_RS21580 (WP_146332961.1, 937 aa)
Not found in this genome: AsnS (COG0017), GRS1 (COG0423), LysS (COG1384), SepRS (COG2024)

Pathway or system: Aminoacyl-tRNA synthetases.
